# Pantothenate and CoA biosynthesis - Oceanirhabdus sp. W0125-5
KEGG pathway ocw00770
Organism: Oceanirhabdus sp. W0125-5 (Prokaryotes > Bacteria > Clostridia > Oceanirhabdus)
Derived from the reference map by orthology, which does not show that the pathway is active here.
Only part of this genome's gene assignments is listed here.
Class: Metabolism > Metabolism of cofactors and vitamins

[Coenzyme A biosynthesis, pantothenate => CoA (module M00120, complete in this genome)]
Step 1: Pantothenate => D-4'-Phosphopantothenate. Reaction R03018.
Step 2: D-4'-Phosphopantothenate => (R)-4'-Phosphopantothenoyl-L-cysteine. CTP + D-4'-Phosphopantothenate + L-Cysteine <=> CMP + Diphosphate + (R)-4'-Phosphopantothenoyl-L-cysteine (R04231, EC 6.3.2.5). Catalysed by phosphopantothenoylcysteine decarboxylase / phosphopantothenate---cysteine ligase: coaBC (OW730_13840).
Step 3: (R)-4'-Phosphopantothenoyl-L-cysteine => Pantetheine 4'-phosphate. (R)-4'-Phosphopantothenoyl-L-cysteine <=> Pantetheine 4'-phosphate + CO2 (R03269, EC 4.1.1.36). Catalysed by phosphopantothenoylcysteine decarboxylase / phosphopantothenate---cysteine ligase: coaBC.
Step 4: Pantetheine 4'-phosphate <=> Dephospho-CoA. ATP + Pantetheine 4'-phosphate <=> Diphosphate + Dephospho-CoA (R03035, EC 2.7.7.3). Catalysed by pantetheine-phosphate adenylyltransferase: coaD (OW730_13920).
Step 5: Dephospho-CoA => CoA. ATP + Dephospho-CoA <=> ADP + CoA (R00130, EC 2.7.1.24). Catalysed by dephospho-CoA kinase: coaE (OW730_19640).

[Pantothenate biosynthesis, 2-oxoisovalerate/spermine => pantothenate (module M00913, partly present)]
Step 1: 3-Methyl-2-oxobutanoic acid => 2-Dehydropantoate. 5,10-Methylenetetrahydrofolate + 3-Methyl-2-oxobutanoic acid + H2O <=> Tetrahydrofolate + 2-Dehydropantoate (R01226, EC 2.1.2.11). Catalysed by 3-methyl-2-oxobutanoate hydroxymethyltransferase: panB (OW730_08120).
Step 2: 2-Dehydropantoate <=> (R)-Pantoate. Reaction R02472.
Step 3: New starting compound: Spermine => 3-Aminopropanal. Reaction R09076.
Step 4: 3-Aminopropanal => beta-Alanine. 3-Aminopropanal + NAD+ + H2O <=> beta-Alanine + NADH + H+ (R00904, EC 1.2.1.3). Catalysed by aldehyde dehydrogenase (NAD+): OW730_13320.
Step 5: (R)-Pantoate + beta-Alanine => Pantothenate. ATP + (R)-Pantoate + beta-Alanine <=> AMP + Diphosphate + Pantothenate (R02473, EC 6.3.2.1). Catalysed by pantoate--beta-alanine ligase: panC (OW730_08115).

[Further reactions]
- CoA + Apo-[acyl-carrier protein] => Acyl-carrier protein + Adenosine 3',5'-bisphosphate. CoA + Apo-[acyl-carrier protein] <=> Adenosine 3',5'-bisphosphate + Acyl-carrier protein (R01625, EC 2.7.8.7). Catalysed by holo-[acyl-carrier protein] synthase: acpS (OW730_11135).

[Modules complete in this genome]
- Pantothenate biosynthesis, valine/L-aspartate => pantothenate (M00119)
- Coenzyme A biosynthesis, pantothenate => CoA (M00120)
